Predicted complex GALK1-MSH6-VPS4A-ZFYVE19
Organism: Homo sapiens
Complex Portal accession: CPX-23400

Components:
GALK1 (Galactokinase, UniProt P51570)
MSH6 (DNA mismatch repair protein Msh6, UniProt P52701)
ZFYVE19 (Abscission/NoCut checkpoint regulator, UniProt Q96K21)
VPS4A (Vacuolar protein sorting-associated protein 4A, UniProt Q9UN37)

hu.MAP: huMAP3_05825.1
Evidence: machine learning method evidence used in automatic assertion (ECO:0008004)